A KEGG organism pathway
Organism: Bison bison bison (American bison) (Eukaryotes > Animals > Mammals > Artiodactyla)
Derived from the reference map by orthology, which does not show that the pathway is active here.

[Interactions and regulation (reference wiring, genes placed by orthology)]
TLR4 indirectly activates TICAM1.
TICAM1 indirectly induces expression of IFNB1 group (IFNB1, 105000962 [IFNB], 105000963 [IFNB], 104983695 [IFNB], 104996149 [IFNB]), CCL5 and 105003994 [CCL2].
IFNG activates IFNGR1/IFNGR2.
IFNGR1/IFNGR2 indirectly activates NOS2.
TNF activates TNFRSF1A.
TNFRSF1A indirectly activates NOS2.
The complex of TLR6 + TLR2 activates MYD88.
MYD88 activates IRAK4/104991529 [IRAK1].
MYD88 indirectly activates NOS2.
IRAK4/104991529 [IRAK1] activates TRAF6.
TRAF6 indirectly activates MAP2K4 and CHUK/IKBKB.
TRAF6 indirectly activates MAPK3/104995620 [ERK] and MAPK12 group (MAPK12, MAPK11, MAPK14, MAPK13) by phosphorylation.
MAP2K4 activates MAPK8/MAPK10/MAPK9 by phosphorylation.
MAPK8/MAPK10/MAPK9 activates FOS/JUN by phosphorylation.
FOS/JUN induces expression of IFNB1 group, CCL5, 105003994 [CCL2], TNF, IL12A/IL12B, IL6, 104987314 [IL8]/104987320 [IL8] and 105004026 [CCL3]/105004028 [CCL3]/105004031 [CCL3].
MAPK12 group activates FOS/JUN.
MAPK12 group indirectly activates PPP2R1B group (PPP2R1B, PPP2R1A, PPP2R2C, PPP2R2A, PPP2R2B, PPP2R2D, PPP2CA, PPP2CB, 104995460 [PPP2C]).
PPP2R1B group inhibits IRAK4/104991529 [IRAK1] by dephosphorylation.
MAPK3/104995620 [ERK] activates FOS/JUN.
CHUK/IKBKB phosphorylates NFKBIA.
NFKBIA dissociates from NFKB1/RELA.
NFKB1/RELA activates PPP2R1B group.
NFKB1/RELA induces expression of IL1B.
TLR9 activates MYD88.
CALR inhibits C1QA/C1QB/C1QC.
IL10 indirectly inhibits NOS2.
TGFB1/TGFB2/TGFB3 indirectly inhibits NOS2.
ACE inhibits KNG1.
KNG1 activates BDKRB2.
BDKRB2 activates GNAQ group (GNAQ, GNA11, GNA14, GNA15).
GNAQ group indirectly activates PLCB3 group (PLCB3, PLCB2, PLCB4, PLCB1).
GNAI3 group (GNAI3, GNAI1, GNAI2, GNAO1) indirectly activates PLCB3 group.
GNAL/104989972 [GNAS]/104989974 [GNAS] indirectly activates ADCY1.
PIK3R1 group (PIK3R1, PIK3R3, PIK3CA, PIK3CB, PIK3CD, 104992716 [PIK3R1_2_3]) activates AKT2 group (AKT2, 104986245 [AKT], 104989637 [AKT], 105003597 [AKT]) via Phosphatidylinositol-3,4,5-trisphosphate.
FASLG activates FAS.
FAS activates FADD.
FADD activates CASP8.
FADD binds CFLAR.
CFLAR inhibits CASP8.
TNFRSF1A indirectly activates FADD.
The complex of TGFBR1 + TGFBR2 activates SMAD2 by phosphorylation.
SMAD2 induces expression of SERPINE1.
FAS indirectly activates CASP8.
CASP8 indirectly activates NFKBIA.
NFKB1/RELA induces expression of IL2.
The complex of 104999482 [TRBV]/104983199 [TRBV] + CD3D group (CD3D, CD3E, CD3G, CD247) indirectly activates CASP8.

[Genes]
TLR4 (104994776): toll-like receptor 4 isoform X1 [K10160]
TICAM1 (104979701): TIR domain-containing adapter molecule 1 [K05842]
TLR2 (104989153): toll-like receptor 2 [K10159]
TLR6 (104984011): toll-like receptor 6 [K10169]
TLR9 (104997145): toll-like receptor 9 [K10161]
MYD88 (104985366): myeloid differentiation primary response protein MyD88 isoform X1 [K04729]
104991529: LOW QUALITY PROTEIN: interleukin-1 receptor-associated kinase 1-like [K04730; EC 2.7.11.1]
IRAK4 (105003529): interleukin-1 receptor-associated kinase 4 isoform X1 [K04733; EC 2.7.11.1]
TRAF6 (104982477): TNF receptor-associated factor 6 [K03175; EC 2.3.2.27]
MAP2K4 (104990873): dual specificity mitogen-activated protein kinase kinase 4 [K04430; EC 2.7.12.2]
MAPK8 (104998999): mitogen-activated protein kinase 8 isoform X1 [K04440; EC 2.7.11.24]
MAPK10 (104992939): mitogen-activated protein kinase 10 isoform X1 [K04440; EC 2.7.11.24]
MAPK9 (104981526): mitogen-activated protein kinase 9 isoform X1 [K04440; EC 2.7.11.24]
MAPK3 (104986748): mitogen-activated protein kinase 3 [K04371; EC 2.7.11.24]
104995620: mitogen-activated protein kinase 1 [K04371; EC 2.7.11.24]
MAPK12 (104981967): mitogen-activated protein kinase 12 [K04441; EC 2.7.11.24]
MAPK11 (104981977): mitogen-activated protein kinase 11 [K04441; EC 2.7.11.24]
MAPK14 (104994938): mitogen-activated protein kinase 14 isoform X1 [K04441; EC 2.7.11.24]
MAPK13 (104994939): mitogen-activated protein kinase 13 [K04441; EC 2.7.11.24]
FOS (105000057): proto-oncogene c-Fos [K04379]
JUN (105000175): transcription factor AP-1 [K04448]
CHUK (105002719): inhibitor of nuclear factor kappa-B kinase subunit alpha isoform X1 [K04467; EC 2.7.11.10]
IKBKB (104993223): inhibitor of nuclear factor kappa-B kinase subunit beta isoform X1 [K07209; EC 2.7.11.10]
NFKBIA (104985237): NF-kappa-B inhibitor alpha [K04734]
NFKB1 (104994637): nuclear factor NF-kappa-B p105 subunit isoform X1 [K02580]
RELA (104987029): transcription factor p65 [K04735]
IFNB1 (105000961): interferon beta [K05415]
105000962: interferon beta [K05415]
105000963: interferon beta [K05415]
104983695: interferon beta [K05415]
104996149: interferon beta [K05415]
CCL5 (105004018): C-C motif chemokine 5 [K12499]
105003994: C-C motif chemokine 2 [K14624]
TNF (104983770): tumor necrosis factor isoform X1 [K03156]
IL12A (104988502): interleukin-12 subunit alpha [K05406]
IL12B (104999734): interleukin-12 subunit beta [K05425]
IL6 (104987936): interleukin-6 [K05405]
104987314: interleukin 8 [K10030]
104987320: interleukin 8 [K10030]
105004026: C-C motif chemokine 3 [K05408]
105004028: C-C motif chemokine 3 [K05408]
105004031: C-C motif chemokine 3 [K05408]
IL1B (104984411): interleukin-1 beta [K04519]
PPP2R1B (105005078): serine/threonine-protein phosphatase 2A 65 kDa regulatory subunit A beta isoform [K03456]
PPP2R1A (104982191): serine/threonine-protein phosphatase 2A 65 kDa regulatory subunit A alpha isoform isoform X1 [K03456]
PPP2R2C (104994293): protein phosphatase 2, regulatory subunit B, gamma [K04354]
PPP2R2A (104988728): serine/threonine-protein phosphatase 2A 55 kDa regulatory subunit B alpha isoform isoform X1 [K04354]
PPP2R2B (104996269): serine/threonine-protein phosphatase 2A 55 kDa regulatory subunit B beta isoform isoform X1 [K04354]
PPP2R2D (105002745): LOW QUALITY PROTEIN: serine/threonine-protein phosphatase 2A 55 kDa regulatory subunit B delta isoform [K04354]
PPP2CA (104991861): serine/threonine-protein phosphatase 2A catalytic subunit alpha isoform [K04382; EC 3.1.3.16]
PPP2CB (104987748): serine/threonine-protein phosphatase 2A catalytic subunit beta isoform isoform X1 [K04382; EC 3.1.3.16]
104995460: serine/threonine-protein phosphatase 2A catalytic subunit beta isoform [K04382; EC 3.1.3.16]
IFNG (104989779): interferon gamma [K04687]
IFNGR1 (104991667): interferon gamma receptor 1 [K05132]
IFNGR2 (105004619): interferon gamma receptor 2 [K05133]
TNFRSF1A (104992338): tumor necrosis factor receptor superfamily member 1A [K03158]
NOS2 (105003971): nitric oxide synthase, inducible [K13241; EC 1.14.13.39]
C3 (104979920): complement C3 [K03990]
CALR (104999841): calreticulin [K08057]
C1QA (104981091): complement C1q subcomponent subunit A [K03986]
C1QB (104981094): complement C1q subcomponent subunit B [K03987]
C1QC (104981092): complement C1q subcomponent subunit C [K03988]
IL10 (104998829): interleukin-10 [K05443]
TGFB1 (104995381): transforming growth factor beta-1 isoform X1 [K13375]
TGFB2 (104998204): transforming growth factor beta-2 isoform X1 [K13376]
TGFB3 (104991770): transforming growth factor beta-3 [K13377]
ACE (105000614): angiotensin-converting enzyme [K01283; EC 3.4.15.1]
KNG1 (104998627): kininogen-1 isoform X1 [K03898]
BDKRB2 (104996977): B2 bradykinin receptor [K03916]
GNAQ (104996774): guanine nucleotide-binding protein G(q) subunit alpha isoform X1 [K04634]
GNA11 (104979885): guanine nucleotide-binding protein subunit alpha-11 [K04635]
GNA14 (104996772): guanine nucleotide-binding protein subunit alpha-14 isoform X1 [K04636]
GNA15 (105005595): guanine nucleotide-binding protein subunit alpha-15 isoform X1 [K04637]
PLCB3 (104987189): 1-phosphatidylinositol 4,5-bisphosphate phosphodiesterase beta-3 isoform X1 [K05858; EC 3.1.4.11]
PLCB2 (104994462): 1-phosphatidylinositol 4,5-bisphosphate phosphodiesterase beta-2 [K05858; EC 3.1.4.11]
PLCB4 (104984484): 1-phosphatidylinositol 4,5-bisphosphate phosphodiesterase beta-4 isoform X1 [K05858; EC 3.1.4.11]
PLCB1 (104984486): 1-phosphatidylinositol 4,5-bisphosphate phosphodiesterase beta-1 [K05858; EC 3.1.4.11]
GNAI3 (104981671): guanine nucleotide-binding protein G(k) subunit alpha [K04630]
GNAI1 (104994506): guanine nucleotide-binding protein G(i) subunit alpha-1 isoform X1 [K04630]
GNAI2 (104997186): guanine nucleotide-binding protein G(i) subunit alpha-2 [K04630]
GNAO1 (105004321): guanine nucleotide-binding protein G(o) subunit alpha isoform X1 [K04534]
104989972: guanine nucleotide-binding protein G(s) subunit alpha isoforms short isoform X1 [K04632]
104989974: neuroendocrine secretory protein 55 [K04632]
GNAL (105002480): guanine nucleotide-binding protein G(olf) subunit alpha [K04633]
ADCY1 (104980414): adenylate cyclase type 1 [K08041; EC 4.6.1.1]
PIK3R1 (104998445): phosphatidylinositol 3-kinase regulatory subunit alpha isoform X1 [K02649]
104992716: phosphoinositide-3-kinase regulatory subunit alpha/beta/delta [K02649]
PIK3R3 (104994333): phosphatidylinositol 3-kinase regulatory subunit gamma isoform X1 [K02649]
PIK3CA (104999978): phosphatidylinositol 4,5-bisphosphate 3-kinase catalytic subunit alpha isoform [K00922; EC 2.7.1.153]
PIK3CB (105001799): phosphatidylinositol 4,5-bisphosphate 3-kinase catalytic subunit beta isoform [K00922; EC 2.7.1.153]
PIK3CD (104996058): phosphatidylinositol 4,5-bisphosphate 3-kinase catalytic subunit delta isoform [K00922; EC 2.7.1.153]
104986245: RAC-gamma serine/threonine-protein kinase-like [K04456; EC 2.7.11.1]
AKT2 (104995356): RAC-beta serine/threonine-protein kinase [K04456; EC 2.7.11.1]
104989637: RAC-alpha serine/threonine-protein kinase-like [K04456; EC 2.7.11.1]
105003597: RAC-gamma serine/threonine-protein kinase [K04456; EC 2.7.11.1]
TGFBR2 (104985407): TGF-beta receptor type-2 [K04388; EC 2.7.11.30]
TGFBR1 (104993728): TGF-beta receptor type-1 [K04674; EC 2.7.11.30]
SMAD2 (104989326): mothers against decapentaplegic homolog 2 [K04500]
SERPINE1 (104983114): plasminogen activator inhibitor 1 [K03982]
FASLG (104995820): tumor necrosis factor ligand superfamily member 6 [K04389]
FAS (104987521): tumor necrosis factor receptor superfamily member 6 [K04390]
FADD (104986928): LOW QUALITY PROTEIN: FAS-associated death domain protein [K02373]
CASP8 (105003655): caspase-8 [K04398; EC 3.4.22.61]
CFLAR (105003652): CASP8 and FADD-like apoptosis regulator isoform X1 [K04724]
104999482: T-cell receptor beta chain V region [K10785]
104983199: T-cell receptor beta chain V region [K10785]
CD3D (104981365): T-cell surface glycoprotein CD3 delta chain [K06450]
CD3E (104981364): T-cell surface glycoprotein CD3 epsilon chain [K06451]
CD3G (104981366): T-cell surface glycoprotein CD3 gamma chain [K06452]
CD247 (104992961): T-cell surface glycoprotein CD3 zeta chain isoform X1 [K06453]
IL2 (105003236): interleukin-2 [K05429]

[Compounds on the reference map, across all species]
L-Arginine; Calcium cation; Nitric oxide; 3',5'-Cyclic AMP; D-myo-Inositol 1,4,5-trisphosphate; Phosphatidylinositol-3,4,5-trisphosphate

This pathway is Chagas disease - Bison bison bison (American bison).
KEGG pathway bbis05142
Class: Human Diseases > Infectious disease: parasitic

Trypanosoma cruzi is an intracellular protozoan parasite that causes Chagas disease, also called American trypanosomiasis. The parasite life cycle involves hematophagous reduviid bugs as vectors. Once parasites enter the host body, they invade diverse host cells including cardiomyocytes. Establishment of infection depends on various parasite molecules such as cruzipain, oligopeptidase B, and trans-sialidase that activate Ca2+ signaling. Internalized parasites escape from the parasitophorous vacuole using secreted pore-forming TcTOX molecule and replicate in the cytosol. Multiplied parasites eventually lyse infected host cells and are released in the circulation. During these events, the parasites manipulate host innate immunity and elicit cardiomyocyte hypertrophy. T lymphocyte responses are also disturbed.

[Related pathways]
Arginine and proline metabolism; Calcium signaling pathway; Phosphatidylinositol signaling system; Apoptosis; TGF-beta signaling pathway; Complement and coagulation cascades; Toll-like receptor signaling pathway; Leukocyte transendothelial migration
